Lipid IV(A) biosynthesis in Sphingobacterium athyrii

Class: Glycolipid biosynthesis. Proteins placed by automatic annotation (unreviewed entries).

Sub-pathway: lipid IV(A) from (3R)-3-hydroxytetradecanoyl-[acyl-carrier-protein] and UDP-N-acetyl-alpha-D-glucosamine
Step 2 of 6: UDP-3-O-acyl-N-acetylglucosamine deacetylase (EC 3.5.1.108); 3-hydroxyacyl-[acyl-carrier-protein] dehydratase (EC 4.2.1.59). Genes: lpxC (DCO56_24430, A0A363NMP6)
  a UDP-3-O-[(3R)-3-hydroxyacyl]-N-acetyl-alpha-D-glucosamine + H2O = a UDP-3-O-[(3R)-3-hydroxyacyl]-alpha-D-glucosamine + acetate [RHEA:67816]
  a (3R)-hydroxyacyl-[ACP] = a (2E)-enoyl-[ACP] + H2O [RHEA:13097]
Step 6 of 6: tetraacyldisaccharide 4'-kinase (EC 2.7.1.130). Genes: lpxK (DCO56_19430, A0A363NQQ0)
  a lipid A disaccharide + ATP = a lipid IVA + ADP + H(+) [RHEA:67840]
